# Folate transport and metabolism - Telopea speciosissima (New South Wales waratah)
KEGG pathway tss04981
Organism: Telopea speciosissima (New South Wales waratah) (Eukaryotes > Plants > Eudicots > Protea family)
The steps and any description are KEGG's general ones. This genome's genes are matched to them by orthology.
Class: Organismal Systems > Digestive system

## Genes
- 122638255: 5-formyltetrahydrofolate cyclo-ligase, mitochondrial isoform X1 [K01934; EC 6.3.3.2]
- 122669098: 5-formyltetrahydrofolate cyclo-ligase-like protein COG0212 [K01934; EC 6.3.3.2]
- 122641828: ABC transporter G family member 26 [K05681]
- 122643012: ABC transporter G family member 15-like isoform X1 [K05681]
- 122643397: ABC transporter G family member 22-like [K05681]
- 122644155: ABC transporter G family member 23 [K05681]
- 122645100: ABC transporter G family member 9 [K05681]
- 122645569: ABC transporter G family member 14 [K05681]
- 122646636: ABC transporter G family member 1-like [K05681]
- 122648897: ABC transporter G family member 5-like [K05681]
- 122649912: ABC transporter G family member 7 [K05681]
- 122650863: ABC transporter G family member 11 [K05681]
- 122651487: ABC transporter G family member 6 [K05681]
- 122651899: ABC transporter G family member 10 [K05681]
- 122651930: ABC transporter G family member 22-like [K05681]
- 122653725: ABC transporter G family member 25-like [K05681]
- 122655258: ABC transporter G family member 6-like [K05681]
- 122660980: ABC transporter G family member 25-like [K05681]
- 122662190: ABC transporter G family member 1-like [K05681]
- 122664760: ABC transporter G family member 8 [K05681]
- 122665609: ABC transporter G family member 21 [K05681]
- 122667051: ABC transporter G family member 22-like isoform X1 [K05681]
- 122667052: ABC transporter G family member 1-like isoform X1 [K05681]
- 122667297: ABC transporter G family member 1-like [K05681]
- 122669191: ABC transporter G family member 5-like [K05681]
- 122669482: ABC transporter G family member 1-like [K05681]
- 122671621: ABC transporter G family member 15-like isoform X1 [K05681]
- 122642817: folylpolyglutamate synthase-like [K01930; EC 6.3.2.17]
- 122646450: folylpolyglutamate synthase isoform X1 [K01930; EC 6.3.2.17]
- 122664662: folylpolyglutamate synthase-like isoform X1 [K01930; EC 6.3.2.17]
- 122670477: folylpolyglutamate synthase-like isoform X1 [K01930; EC 6.3.2.17]
- 122654793: serine hydroxymethyltransferase 6-like isoform X1 [K00600; EC 2.1.2.1]
- 122656338: serine hydroxymethyltransferase 3, chloroplastic-like [K00600; EC 2.1.2.1]
- 122657951: serine hydroxymethyltransferase, mitochondrial [K00600; EC 2.1.2.1]
- 122658461: serine hydroxymethyltransferase 4-like [K00600; EC 2.1.2.1]
- 122660800: serine hydroxymethyltransferase, mitochondrial-like [K00600; EC 2.1.2.1]
- 122661680: serine hydroxymethyltransferase 7-like [K00600; EC 2.1.2.1]
- 122667794: serine hydroxymethyltransferase 4 [K00600; EC 2.1.2.1]
- 122672690: serine hydroxymethyltransferase 3, chloroplastic-like isoform X1 [K00600; EC 2.1.2.1]
- 122639546: homocysteine S-methyltransferase 2-like [K00547; EC 2.1.1.10]
- 122643757: selenocysteine methyltransferase-like [K00547; EC 2.1.1.10]
- 122664019: homocysteine S-methyltransferase 1 [K00547; EC 2.1.1.10]
